# Cytoskeleton organisation > microtubular network > microtubule dynamics > microtubule-stabilizing factor (WDL)

Organism: Zea mays
Source: MapMan bin assignment (MapMan store resource 537)

Genes assigned to this bin (12):
LOC100191142, LOC100192097, LOC100272884, LOC100282106, LOC100282810, LOC100283540, LOC100283624, LOC100284611, LOC100285787, LOC100304261, LOC100382194, Zm00001d005531

Identifier: 20.1.5.2
Parent bin: Cytoskeleton organisation > microtubular network > microtubule dynamics
